KDO(2)-lipid A biosynthesis in Candidatus Sulfurimonas marisnigri

Class: Glycolipid biosynthesis. Proteins placed by automatic annotation (unreviewed entries).

Other members. Genes: acpP (HUE87_10005, A0A7S7LZ99)
